Pathway: Lysine degradation - Turicimonas muris YL45
KEGG pathway tmuy00310
Organism: Turicimonas muris YL45 (Prokaryotes > Bacteria > Betaproteobacteria > Burkholderiales)
Projected from a reference pathway through KEGG orthologs, so not all of it need apply to this organism.
Only part of this genome's gene assignments is listed here.
Class: Metabolism > Amino acid metabolism

## Reactions
  Enzyme N6-(dihydrolipoyl)lysine => Enzyme N6-(lipoyl)lysine. Enzyme N6-(dihydrolipoyl)lysine + NAD+ <=> Enzyme N6-(lipoyl)lysine + NADH + H+ (R07618, EC 1.8.1.4). Catalysed by dihydrolipoyl dehydrogenase: lpdA (I5Q81_12090).
